Pathway: Nucleotide excision repair - Limosilactobacillus pontis
KEGG pathway lpon03420
Organism: Limosilactobacillus pontis (Prokaryotes > Bacteria > Bacilli > Limosilactobacillus)
Projected from a reference pathway through KEGG orthologs, so not all of it need apply to this organism.
Class: Genetic Information Processing > Replication and repair

Nucleotide excision repair (NER) is a mechanism to recognize and repair bulky DNA damage caused by compounds, environmental carcinogens, and exposure to UV-light. In humans hereditary defects in the NER pathway are linked to at least three diseases: xeroderma pigmentosum (XP), Cockayne syndrome (CS), and trichothiodystrophy (TTD). The repair of damaged DNA involves at least 30 polypeptides within two different sub-pathways of NER known as transcription-coupled repair (TCR-NER) and global genome repair (GGR-NER). TCR refers to the expedited repair of lesions located in the actively transcribed strand of genes by RNA polymerase II (RNAP II). In GGR-NER the first step of damage recognition involves XPC-hHR23B complex together with XPE complex (in prokaryotes, uvrAB complex). The following steps of GGR-NER and TCR-NER are similar.

Genes:
  mfd (LP475_01415): transcription-repair coupling factor [K03723; EC 5.6.2.4]
  uvrA (LP475_02095): excinuclease ABC subunit UvrA [K03701]
  LP475_04355: excinuclease ABC subunit UvrA [K03701]
  uvrB (LP475_02090): excinuclease ABC subunit UvrB [K03702]
  uvrC (LP475_03435): excinuclease ABC subunit UvrC [K03703]
  pcrA (LP475_06530): DNA helicase PcrA [K03657; EC 5.6.2.4]
  LP475_07260: AAA family ATPase [K03657; EC 5.6.2.4]
  LP475_01105: AAA family ATPase [K03657; EC 5.6.2.4]
  polA (LP475_05835): DNA polymerase I [K02335; EC 2.7.7.7]
  ligA (LP475_06525): NAD-dependent DNA ligase LigA [K01972; EC 6.5.1.2]
